Fatty acid biosynthesis in Paenibacillus xylanilyticus

Class: Lipid metabolism. Proteins placed by automatic annotation (unreviewed entries).

Member: enoyl-[acyl-carrier-protein] reductase (NADH) (EC 1.3.1.9); trans-2-enoyl-CoA reductase (NAD(+)) (EC 1.3.1.44). Genes: fabV (HP552_20470, A0A7Y6EWA8)
  a 2,3-saturated acyl-[ACP] + NAD(+) = a (2E)-enoyl-[ACP] + NADH + H(+) [RHEA:10240]
  a 2,3-saturated acyl-CoA + NAD(+) = a (2E)-enoyl-CoA + NADH + H(+) [RHEA:18177]
Member: beta-ketoacyl-[acyl-carrier-protein] synthase III (EC 2.3.1.180); branched-chain beta-ketoacyl-[acyl-carrier-protein] synthase (EC 2.3.1.300). Genes: fabH (HP552_14260, A0A7Y6BXP0), fabH (HP552_01970, A0A7Y6ERL7)
  malonyl-[ACP] + acetyl-CoA + H(+) = 3-oxobutanoyl-[ACP] + CO2 + CoA [RHEA:12080]
  2-methylpropanoyl-CoA + malonyl-[ACP] + H(+) = 4-methyl-3-oxopentanoyl-[ACP] + CO2 + CoA [RHEA:42268]
  3-methylbutanoyl-CoA + malonyl-[ACP] + H(+) = 5-methyl-3-oxohexanoyl-[ACP] + CO2 + CoA [RHEA:42272]
  (2S)-2-methylbutanoyl-CoA + malonyl-[ACP] + H(+) = (4S)-4-methyl-3-oxohexanoyl-[ACP] + CO2 + CoA [RHEA:42276]
Member: 3-oxoacyl-[acyl-carrier-protein] reductase (EC 1.1.1.100). Genes: fabG (HP552_14250, A0A7Y6BWU0)
  a (3R)-hydroxyacyl-[ACP] + NADP(+) = a 3-oxoacyl-[ACP] + NADPH + H(+) [RHEA:17397]
Member: beta-ketoacyl-[acyl-carrier-protein] synthase I (EC 2.3.1.41); beta-ketoacyl-[acyl-carrier-protein] synthase II (EC 2.3.1.179). Genes: fabF (HP552_14240, A0A7Y6BWP4), fabF (HP552_22990, A0A7Y6C1Y2)
  a fatty acyl-[ACP] + malonyl-[ACP] + H(+) = a 3-oxoacyl-[ACP] + holo-[ACP] + CO2 [RHEA:22836]
  (9Z)-hexadecenoyl-[ACP] + malonyl-[ACP] + H(+) = 3-oxo-(11Z)-octadecenoyl-[ACP] + holo-[ACP] + CO2 [RHEA:55040]
Other members. Genes: accB (HP552_11425, A0A7Y6BVN5), acpP (HP552_14245, A0A7Y6BWQ2)
